One subsystem of 1871336.13 (emmamglass/ProbioticsAndWomensHealth), a genome-scale metabolic model of Criibacterium bergeronii: 10 reactions and 10 genes.
The model file names no subsystems; reactions are grouped by the subsystem or pathway that their identifiers have in BiGG, VMH, KEGG or MetaCyc, so a group may be only a fragment of its pathway.
The model names genes by KEGG entries, such as obj:EIO64_12740. These are probably homologs, not this organism's own genes.

1. 5-fluorouridine:phosphate alpha-D-ribosyltransferase, EC 2.4.2.3
   5-FU + Ribose 1-phosphate → 5-Fluorouridine + Phosphate  (cytosol)
   Genes: obj:EIO64_12740

2. ATP:5-fluorouridine 5'-phosphotransferase, EC 2.7.1.48
   ATP + 5-Fluorouridine ⇌ 5-Fluorouridine monophosphate + ADP + H+  (cytosol)
   Genes: cst:CLOST_1095

3. 5'-deoxy-5-fluorocytidine aminohydrolase, EC 3.5.4.5
   5'-Deoxy-5-fluorocytidine + H2O + H+ ⇌ Doxifluridine + NH3  (cytosol)
   Genes: capr:EQM14_12455 or spi:MGAS10750_Spy1706 or sagp:V193_04415

4. SN38 glucuronide glucuronosohydrolase, EC 3.2.1.31
   SN-38G + H2O ⇌ SN-38 + beta-D-Glucuronic acid  (cytosol)
   Genes: lacy:A4V08_11330

5. ATP:5-fluorodeoxyuridine 5'-phosphotransferase, EC 2.7.1.21
   Floxuridine + ATP ⇌ 5-Fluorodeoxyuridine monophosphate + ADP + H+  (cytosol)
   Genes: cqf:GBG65_00915

6. 6-Methylthiopurine 5'-Monophosphate Ribonucleotide:Diphosphate Phospho-D-Ribosyltransferase, EC 2.4.2.8
   6-Methylmercaptopurine + PRPP ⇌ 6-Methylthioinosine-5'-monophosphate + PPi + H+  (cytosol)
   Genes: amt:Amet_1621

7. 6-Thioinosine 5'-Monophosphate:Diphosphate Phospho-D-Ribosyltransferase, EC 2.4.2.8
   Mercaptopurine + PRPP ⇌ 6-Thioinosine 5'-monophosphate + PPi + H+  (cytosol)
   Genes: amt:Amet_1621

8. 6-thioinosine 5'-monophosphate:NAD+ oxidoreductase, EC 1.1.1.205
   6-Thioinosine 5'-monophosphate + H2O + NAD ⇌ 6-Thioxanthine 5'-monophosphate + NADH + H+  (cytosol)
   Genes: emt:CPZ25_008460

9. 6-Thioxanthine 5'-Monophosphate:L-Glutamine Amido-Ligase (Amp-Forming), EC 6.3.5.2
   H2O + ATP + L-Glutamine + 6-Thioxanthine 5'-monophosphate ⇌ 6-Thioguanosine monophosphate + PPi + AMP + L-Glutamate + 3 H+  (cytosol)
   Genes: cbv:U729_1490

10. 6-Thioguanosine Monophosphate:Diphosphate Phospho-D-Ribosyltransferase, EC 2.4.2.8
   Thioguanine + PRPP ⇌ PPi + H+ + 6-Thioguanosine monophosphate  (cytosol)
   Genes: amt:Amet_1621

Subsystem: Drug metabolism - other enzymes